A KEGG organism pathway
Organism: Cytobacillus solani (Prokaryotes > Bacteria > Bacilli > Cytobacillus)
Genes are placed on KEGG's reference pathway by orthology. The organism may not use every step.
Only part of this genome's gene assignments is listed here.

Reactions
- L-Methionine => S-Adenosyl-L-methionine. Orthophosphate + Diphosphate + S-Adenosyl-L-methionine <=> ATP + L-Methionine + H2O (R00177, EC 2.5.1.6). Catalysed by S-adenosylmethionine synthetase: metK (LIS82_21525).
- 3-Dehydroshikimate => 3,5-Dehydroshikimate. 3-Dehydroshikimate + NADP+ <=> 3,5-Dehydroshikimate + NADPH + H+ (R12885, EC 1.1.1.25). Catalysed by shikimate dehydrogenase: aroE (LIS82_19785).

This pathway is Biosynthesis of various plant secondary metabolites - Cytobacillus solani.
KEGG pathway csoa00999
Class: Metabolism > Biosynthesis of other secondary metabolites
